# Propanoate metabolism - Halarcobacter anaerophilus
KEGG pathway aana00640
Organism: Halarcobacter anaerophilus (Prokaryotes > Bacteria > Campylobacterota > Halarcobacter)
Genes are placed on KEGG's reference pathway by orthology. The organism may not use every step.
Class: Metabolism > Carbohydrate metabolism

[Methylcitrate cycle (module M00982, partly present)]
1) Oxaloacetate + Propanoyl-CoA <=> 2-Methylcitrate. 2-Methylcitrate + CoA <=> Propanoyl-CoA + Oxaloacetate + H2O (R00931, EC 2.3.3.5). Catalysed by 2-methylcitrate synthase: prpC (AANAER_2573).
2) 2-Methylcitrate => 2-Methyl-trans-aconitate. 2-Methylcitrate <=> 2-Methyl-trans-aconitate + H2O (R11263, EC 4.2.1.117). Catalysed by 2-methylcitrate dehydratase (2-methyl-trans-aconitate forming): acnD (AANAER_2574).
3) 2-Methyl-trans-aconitate <=> (Z)-But-2-ene-1,2,3-tricarboxylate (R11264, EC 5.3.3.-). Catalysed by 2-methylaconitate isomerase: prpF (AANAER_2575).
4) (Z)-But-2-ene-1,2,3-tricarboxylate <=> (2S,3R)-3-Hydroxybutane-1,2,3-tricarboxylate. (2S,3R)-3-Hydroxybutane-1,2,3-tricarboxylate <=> (Z)-But-2-ene-1,2,3-tricarboxylate + H2O (R04425, EC 4.2.1.99). Catalysed by aconitate hydratase 2 / 2-methylisocitrate dehydratase: acnB (AANAER_1106); aconitate hydratase A / 2-methylisocitrate dehydratase: acnA (AANAER_1787).
5) (2S,3R)-3-Hydroxybutane-1,2,3-tricarboxylate <=> Succinate. (2S,3R)-3-Hydroxybutane-1,2,3-tricarboxylate <=> Pyruvate + Succinate (R00409, EC 4.1.3.30). Catalysed by methylisocitrate lyase: prpB (AANAER_2572).
6) Succinate => Fumarate. Reaction R02164. No gene is listed for this step.
7) Fumarate => (S)-Malate. (S)-Malate <=> Fumarate + H2O (R01082, EC 4.2.1.2). Catalysed by fumarate hydratase, class I: fumA1 (AANAER_0392), fumA2 (AANAER_1364); fumarate hydratase, class II: fumC (AANAER_1363).
8) (S)-Malate => Oxaloacetate. (S)-Malate + NAD+ <=> Oxaloacetate + NADH + H+ (R00342, EC 1.1.1.37). Catalysed by malate dehydrogenase: mdh1 (AANAER_1253), mdh2 (AANAER_1735). Alternatively: (S)-Malate + Quinone <=> Oxaloacetate + Hydroquinone (R00361, EC 1.1.5.4). Catalysed by malate dehydrogenase (quinone): mqo (AANAER_0713).

[Further reactions]
- Propanoyl-CoA <=> Propionyladenylate. Propionyladenylate + CoA <=> AMP + Propanoyl-CoA (R00926, EC 6.2.1.1). Catalysed by acetyl-CoA synthetase: AANAER_1376.
- Propionyladenylate <=> Propanoate. ATP + Propanoate <=> Diphosphate + Propionyladenylate (R01354, EC 6.2.1.1). Catalysed by acetyl-CoA synthetase: AANAER_1376.
- Propanoyl-CoA => 2-Oxobutanoate. 2 Oxidized ferredoxin + 2-Oxobutanoate + CoA <=> 2 Reduced ferredoxin + Propanoyl-CoA + CO2 + 2 H+ (R01199, EC 1.2.7.1). Catalysed by pyruvate ferredoxin oxidoreductase alpha subunit: porA (AANAER_0265); pyruvate ferredoxin oxidoreductase beta subunit: porB (AANAER_0264); pyruvate ferredoxin oxidoreductase delta subunit: porD (AANAER_0266); pyruvate ferredoxin oxidoreductase gamma subunit: porG (AANAER_0267).
- Propanoyl phosphate <=> Propanoyl-CoA. Propanoyl-CoA + Orthophosphate <=> Propanoyl phosphate + CoA (R00921, EC 2.3.1.8). Catalysed by phosphate acetyltransferase: pta1 (AANAER_0688), pta2 (AANAER_0690).
- Enzyme N6-(dihydrolipoyl)lysine => Enzyme N6-(lipoyl)lysine. Enzyme N6-(dihydrolipoyl)lysine + NAD+ <=> Enzyme N6-(lipoyl)lysine + NADH + H+ (R07618, EC 1.8.1.4). Catalysed by dihydrolipoyl dehydrogenase: lpdA (AANAER_1383), gcvL (AANAER_2977).
- Propanoate <=> Propanoyl phosphate. ATP + Propanoate <=> ADP + Propanoyl phosphate (R01353, EC 2.7.2.1). Catalysed by acetate kinase: ackA1 (AANAER_0687), ackA2 (AANAER_0689), ackA3 (AANAER_0693).
- Propenoyl-CoA => Propanoyl-CoA. Propanoyl-CoA + NADP+ <=> Propenoyl-CoA + NADPH + H+ (R00919, EC 1.3.1.-). Catalysed by acrylyl-CoA reductase (NADPH): AANAER_0139.
- Acetyl-CoA => Malonyl-CoA. ATP + Acetyl-CoA + HCO3- <=> ADP + Orthophosphate + Malonyl-CoA (R00742, EC 6.4.1.2). Catalysed by acetyl-CoA carboxylase, biotin carboxylase subunit: accC (AANAER_0156); acetyl-CoA carboxylase carboxyl transferase subunit alpha: accA (AANAER_0442); acetyl-CoA carboxylase carboxyl transferase subunit beta: accD (AANAER_0623); acetyl-CoA carboxylase biotin carboxyl carrier protein: accB (AANAER_0155).
- Succinate <=> Succinyl-CoA. ATP + Succinate + CoA <=> ADP + Orthophosphate + Succinyl-CoA (R00405, EC 6.2.1.5). Catalysed by succinyl-CoA synthetase alpha subunit: sucD (AANAER_2551); succinyl-CoA synthetase beta subunit: sucC (AANAER_2550).
- 2-Hydroxybutanoic acid <=> 2-Oxobutanoate. 2-Hydroxybutanoic acid + NAD+ <=> 2-Oxobutanoate + NADH + H+ (R01000, EC 1.1.1.27). Catalysed by L-lactate dehydrogenase: AANAER_2456.
- Glycerone phosphate => Methylglyoxal. Glycerone phosphate <=> Methylglyoxal + Orthophosphate (R01016, EC 4.2.3.3). Catalysed by methylglyoxal synthase: mgsA (AANAER_2299).
- Methylglyoxal => Hydroxyacetone. Methylglyoxal + NADPH + H+ <=> Hydroxyacetone + NADP+ (R02528, EC 1.1.1.-). Catalysed by NADP-dependent alcohol dehydrogenase: AANAER_1875.
- (S)-Lactaldehyde <=> Methylglyoxal. (S)-Lactaldehyde + NADP+ <=> Methylglyoxal + NADPH + H+ (R02260, EC 1.1.1.283). Catalysed by methylglyoxal/glyoxal reductase: AANAER_2049.

[Compounds on the reference map, across all species]
Acetyl-CoA; Succinate; Thiamin diphosphate; Malonyl-CoA; Succinyl-CoA; beta-Alanine; Propanoyl-CoA; 2-Oxobutanoate; Glycerone phosphate; Propanoate; (S)-Lactate; 3-Oxopropanoate; (S)-Lactaldehyde; Propanal; Acrylic acid; Methylglyoxal; Propane-1,2-diol; (S)-Methylmalonyl-CoA; Propynoate; Lactoyl-CoA; Propenoyl-CoA; 3-Hydroxypropanoate; (R)-Methylmalonyl-CoA; Methylmalonate; 2-Methylcitrate; beta-Alanyl-CoA; Propanoyl phosphate; (Z)-But-2-ene-1,2,3-tricarboxylate; (2S,3R)-3-Hydroxybutane-1,2,3-tricarboxylate; Hydroxyacetone; 3-Hydroxypropionyl-CoA; Propane-1-ol; Propionyladenylate; 2-Hydroxybutanoic acid; 3-Oxopropionyl-CoA; (S)-Methylmalonate semialdehyde; Enzyme N6-(lipoyl)lysine; Enzyme N6-(dihydrolipoyl)lysine; 2-(alpha-Hydroxypropyl)thiamine diphosphate; Enzyme N6-(S-propyldihydrolipoyl)lysine; 2-Methyl-trans-aconitate

[Related pathways]
- Glycolysis / Gluconeogenesis; Citrate cycle (TCA cycle); Glycine, serine and threonine metabolism; Cysteine and methionine metabolism; Valine, leucine and isoleucine degradation; beta-Alanine metabolism; Pyruvate metabolism; C5-Branched dibasic acid metabolism; Pantothenate and CoA biosynthesis
